# Ribosome biogenesis in eukaryotes - Cronobacter muytjensii
KEGG pathway cmw03008
Organism: Cronobacter muytjensii (Prokaryotes > Bacteria > Enterobacteria > Cronobacter)
Derived from the reference map by orthology, which does not show that the pathway is active here.
Class: Genetic Information Processing > Translation

## Genes
- rnc (AFK63_03385): ribonuclease III [K03685; EC 3.1.26.3]
- AFK63_01135: oligoribonuclease [K13288; EC 3.1.-.-]
